A KEGG organism pathway
Organism: Rhodococcus qingshengii (Prokaryotes > Bacteria > Actinomycetota > Rhodococcus)
Projected from a reference pathway through KEGG orthologs, so not all of it need apply to this organism.

## Reactions
L-4-Hydroxyphenylglycine + L-Arginine + L-Serine => Nocardicin G. 5 ATP + 3 L-4-Hydroxyphenylglycine + L-Arginine + L-Serine + H2O <=> 5 AMP + 5 Diphosphate + Nocardicin G + L-4-Hydroxyphenylglycyl-L-arginine (R10880). Catalysed by MbtH protein: C1M55_04865.
L-Aspartate => 4-Phospho-L-aspartate. ATP + L-Aspartate <=> ADP + 4-Phospho-L-aspartate (R00480, EC 2.7.2.4). Catalysed by aspartate kinase: C1M55_02325.
Sulfate => Adenylyl sulfate. ATP + Sulfate <=> Diphosphate + Adenylyl sulfate (R00529, EC 2.7.7.4). Catalysed by bifunctional enzyme CysN/CysC: cysC (C1M55_00660), C1M55_08370, cysC (C1M55_19540); sulfate adenylyltransferase subunit 1: C1M55_18485; sulfate adenylyltransferase subunit 2: C1M55_00665, C1M55_08365, C1M55_18480, C1M55_19545.
Pyruvate + L-Aspartate 4-semialdehyde => (2S,4S)-4-Hydroxy-2,3,4,5-tetrahydrodipicolinate. L-Aspartate 4-semialdehyde + Pyruvate <=> (2S,4S)-4-Hydroxy-2,3,4,5-tetrahydrodipicolinate + H2O (R10147, EC 4.3.3.7). Catalysed by 4-hydroxy-tetrahydrodipicolinate synthase: dapA (C1M55_13800), C1M55_04705, C1M55_17120, C1M55_22415.
(2S,4S)-4-Hydroxy-2,3,4,5-tetrahydrodipicolinate => 2,3,4,5-Tetrahydrodipicolinate. 2,3,4,5-Tetrahydrodipicolinate + NAD+ + H2O <=> (2S,4S)-4-Hydroxy-2,3,4,5-tetrahydrodipicolinate + NADH + H+ (R04198, EC 1.17.1.8). Catalysed by 4-hydroxy-tetrahydrodipicolinate reductase: C1M55_13590.
(2S,4S)-4-Hydroxy-2,3,4,5-tetrahydrodipicolinate => 2,3,4,5-Tetrahydrodipicolinate. 2,3,4,5-Tetrahydrodipicolinate + NADP+ + H2O <=> (2S,4S)-4-Hydroxy-2,3,4,5-tetrahydrodipicolinate + NADPH + H+ (R04199, EC 1.17.1.8). Catalysed by 4-hydroxy-tetrahydrodipicolinate reductase: C1M55_13590.

## Other genes on the map
C1M55_02330: aspartate-semialdehyde dehydrogenase [K00133; EC 1.2.1.11]

The pathway described above: Monobactam biosynthesis - Rhodococcus qingshengii
KEGG pathway rqi00261
Class: Metabolism > Biosynthesis of other secondary metabolites

Monobactams are beta-lactam antibiotics containing a monocyclic beta-lactam nucleus, which is structurally different from penicillin and cephalosporin core structures with another fused ring. This diagram shows biosynthesis of nocardicin A, a naturally occurring monobactam, via the pentapeptide formed by condensation of L-4-hydroxyphenylglycine (L-pHPG), L-arginine and L-serine. Other naturally occurring monobactams are also shown but the biosynthetic pathway is not yet fully characterized. Sulfazecin and other 3-aminomonobactamic acid derivatives are derived from serine or threonine, and tabtoxinine-beta-lactam is a phytotoxin. Aztreonam, a synthetic monobactam originally isolated as SQ 26,180 from Chromobacterium violaceum, is the first clinically used monobactam.
